# Lipid metabolism > lipid degradation > fatty acid degradation > alternative beta-oxidation > monofunctionial hydroxyacyl-CoA dehydrogenase

Organism: Chlamydomonas reinhardtii
Source: MapMan bin assignment (PLAZA 5.0)

Genes assigned to this bin (1):
- CHLRE_16g675850v5 (uncharacterized protein)

Identifier: 5.7.3.3.2
Parent bin: Lipid metabolism > lipid degradation > fatty acid degradation > alternative beta-oxidation
